chlorophyll a degradation

Organism: Zea mays
Source: MaizeCyc Gramene table (computationally predicted pathway/genome database)
The source copy stores no step order; order and directions below are inferred from shared metabolites.

Reaction steps:
1. pheophorbide a + dioxygen + 2 reduced ferredoxin [iron-sulfur] cluster + 2 H+ => red chlorophyll catabolite + 2 oxidized ferredoxin [iron-sulfur] cluster (EC 1.14.15.17; RXN-7740)
   enzyme: Pheophorbide a oxygenase, encoded by GBWI-87828
   enzyme: Protochlorophyllide reductase, encoded by GBWI-82493
2. red chlorophyll catabolite + 2 reduced ferredoxin [iron-sulfur] cluster + 2 H+ => primary fluorescent chlorophyll catabolite + 2 oxidized ferredoxin [iron-sulfur] cluster (EC 1.3.7.12; RXN-7741)
   enzyme: Red chlorophyll catabolite reductase, encoded by GBWI-84720
3. chlorophyll a + H2O => H+ + chlorophyllide a + phytol (EC 3.1.1.14; RXN-7738)
   enzyme: Chlorophyllase, encoded by GBWI-85774, GBWI-86561, GBWI-86117, GBWI-58676

Genes (7): GBWI-87828, GBWI-82493, GBWI-84720, GBWI-85774, GBWI-86561, GBWI-86117, GBWI-58676

Identifier: PWY-5098
Pathway class: Chlorophyll a Degradation
Evidence in the reference record: computational

Summary (from the reference record of this pathway):
General Information: Chlorophyll degradation, corresponding to the loss of green color, is an integral part of leaf senescence and fruit ripening [PMID 16113212, 15012204, 10767575, 12675736]. Chlorophyll degradation occurs in plastids and is divided into early steps which are common to all plants and lead to the production of a colourless, blue-fluorescing intermediate (primary fluorescent chlorophyll catabolite or pFCC) via the formation of a red chlorophyll catabolite (RCC). The final steps of chlorophyll catabolism are species-specific and involve a diversity of modifications of pFCC before the catabolites are finally stored in the vacuole in the form of NCCs [PMID 15012204, 16448336]. NCCs share a common tetrapyrrolic skeleton with an oxygenolytically opened porphyrin macrocycle, with peripheral, species-specific modification at several side chains within different NCCs. The final conversion of modified FCCs to NCCs is a non-enzymatic reaction catalyzed by the acidic vacuolar pH. Enzymatic steps: One of the first step of chlorophyll degradation is dephytylation, or removal of the phytol moiety of the compound. A substantial portion of this phytol remains esterified with fatty acids and with acetic acid, whilst the rest is photooxidatively converted into various isoprenoid compounds. This step is catalyzed by chlorophyllases which have been described in several plants species (for review see [PMID 16448336]) and acts primarily on chlorophyll a. The second enzyme of the pathway, Mg dechelatase, remains elusive. This enzyme catalyzes the release of Mg2+ from chlorophyllide a in exchange from two protons to form pheophorbide a. Since the purification of the protein has been unsuccessful and has led to the detection of a low-molecular-weight compound rather than a protein, the removal of Mg2+ from chlorophyllide a has been postulated to be performed by a 'Mg-dechelating substance', or MCS. It is uncertain whether MCS represents an active cofactor of Mg-dechelatase. The structure of either Mg-dechelatase or MCS remains to be determined [PMID 16448336]. The next two steps are decisive in the loss of green colour. The ring-opening of, and production of the first identifiable colourless product pFCC from pheophorbide a requires two proteins from gerontoplasts membranes and stroma. Opening of the ring through oxygenolysis of pheophorbide a is catalyzed by the membrane-localized, nonheme iron-containing monooxygenase, pheophorbide a oxygenase (PaO) which yields red bilin RCC. This compound is channeled to RCCR which further reduces it to form pFCC. Both enzymes use reduced ferredoxin as immediate electron donor[PMID 15012204].
